# Citrate cycle (TCA cycle) - Advenella alkanexedens
KEGG pathway aaln00020
Organism: Advenella alkanexedens (Prokaryotes > Bacteria > Betaproteobacteria > Advenella)
Genes are placed on KEGG's reference pathway by orthology. The organism may not use every step.
Class: Metabolism > Carbohydrate metabolism

Citrate cycle (TCA cycle, Krebs cycle) (module M00009, complete in this genome)
1. Acetyl-CoA + Oxaloacetate <=> Citrate. Citrate + CoA <=> Acetyl-CoA + H2O + Oxaloacetate (R00351, EC 2.3.3.1). Catalysed by citrate synthase: Q3V95_06020.
2. Citrate <=> Isocitrate. Citrate <=> cis-Aconitate + H2O (R01325, EC 4.2.1.3). Catalysed by aconitate hydratase: acnA (Q3V95_05940); aconitate hydratase 2 / 2-methylisocitrate dehydratase: acnB (Q3V95_05945). Then: Isocitrate <=> cis-Aconitate + H2O (R01900, EC 4.2.1.3). Catalysed by aconitate hydratase: acnA; aconitate hydratase 2 / 2-methylisocitrate dehydratase: acnB. Alternatively: Citrate <=> Isocitrate (R01324, EC 4.2.1.3). Catalysed by aconitate hydratase: acnA; aconitate hydratase 2 / 2-methylisocitrate dehydratase: acnB.
3. Isocitrate => 2-Oxoglutarate. Isocitrate + NADP+ <=> Oxalosuccinate + NADPH + H+ (R01899, EC 1.1.1.42). Catalysed by isocitrate dehydrogenase: icd (Q3V95_05235). Then: Oxalosuccinate <=> 2-Oxoglutarate + CO2 (R00268, EC 1.1.1.42). Catalysed by isocitrate dehydrogenase: icd. Alternatively: Isocitrate + NADP+ <=> 2-Oxoglutarate + CO2 + NADPH + H+ (R00267, EC 1.1.1.42). Catalysed by isocitrate dehydrogenase: icd.
4. 2-Oxoglutarate + Enzyme N6-(lipoyl)lysine => [Dihydrolipoyllysine-residue succinyltransferase] S-succinyldihydrolipoyllysine. 2-Oxoglutarate + Thiamin diphosphate <=> 3-Carboxy-1-hydroxypropyl-ThPP + CO2 (R00621, EC 1.2.4.2). Catalysed by 2-oxoglutarate dehydrogenase E1 component: Q3V95_06035. Then: 3-Carboxy-1-hydroxypropyl-ThPP + Enzyme N6-(lipoyl)lysine <=> [Dihydrolipoyllysine-residue succinyltransferase] S-succinyldihydrolipoyllysine + Thiamin diphosphate (R03316, EC 1.2.4.2). Catalysed by 2-oxoglutarate dehydrogenase E1 component: Q3V95_06035. Alternatively: 2-Oxoglutarate + Enzyme N6-(lipoyl)lysine <=> [Dihydrolipoyllysine-residue succinyltransferase] S-succinyldihydrolipoyllysine + CO2 (R01700, EC 1.2.4.2). Catalysed by 2-oxoglutarate dehydrogenase E1 component: Q3V95_06035.
5. [Dihydrolipoyllysine-residue succinyltransferase] S-succinyldihydrolipoyllysine <=> Succinyl-CoA + Enzyme N6-(dihydrolipoyl)lysine. Succinyl-CoA + Enzyme N6-(dihydrolipoyl)lysine <=> CoA + [Dihydrolipoyllysine-residue succinyltransferase] S-succinyldihydrolipoyllysine (R02570, EC 2.3.1.61). Catalysed by 2-oxoglutarate dehydrogenase E2 component (dihydrolipoamide succinyltransferase): odhB (Q3V95_06040).
6. Enzyme N6-(dihydrolipoyl)lysine <=> Enzyme N6-(lipoyl)lysine. Enzyme N6-(dihydrolipoyl)lysine + NAD+ <=> Enzyme N6-(lipoyl)lysine + NADH + H+ (R07618, EC 1.8.1.4). Catalysed by dihydrolipoyl dehydrogenase: lpdA (Q3V95_06045), lpdA (Q3V95_08760), Q3V95_11890.
7. Succinyl-CoA <=> Succinate. ATP + Succinate + CoA <=> ADP + Orthophosphate + Succinyl-CoA (R00405, EC 6.2.1.5). Catalysed by succinyl-CoA synthetase alpha subunit: sucD (Q3V95_09425); succinyl-CoA synthetase beta subunit: sucC (Q3V95_09430). Alternatively: Succinyl-CoA + Acetate <=> Acetyl-CoA + Succinate (R10343, EC 2.8.3.18). Catalysed by succinyl-CoA:acetate CoA-transferase: Q3V95_04555.
8. Succinate <=> Fumarate. Quinone + Succinate <=> Hydroquinone + Fumarate (R02164, EC 1.3.5.1). Catalysed by succinate dehydrogenase flavoprotein subunit: sdhA (Q3V95_06005); succinate dehydrogenase iron-sulfur subunit: Q3V95_06010; succinate dehydrogenase cytochrome b subunit: sdhC (Q3V95_05995); succinate dehydrogenase membrane anchor subunit: sdhD (Q3V95_06000).
9. Fumarate <=> (S)-Malate. (S)-Malate <=> Fumarate + H2O (R01082, EC 4.2.1.2). Catalysed by fumarate hydratase, class I: Q3V95_12420; fumarate hydratase, class II: Q3V95_01710.
10. (S)-Malate => Oxaloacetate. (S)-Malate + NAD+ <=> Oxaloacetate + NADH + H+ (R00342, EC 1.1.1.37). Catalysed by malate dehydrogenase: Q3V95_05985. Alternatively: (S)-Malate + Quinone <=> Oxaloacetate + Hydroquinone (R00361, EC 1.1.5.4). Catalysed by malate dehydrogenase (quinone): mqo (Q3V95_09995).

Pyruvate oxidation, pyruvate => acetyl-CoA (module M00307, complete in this genome)
1. Pyruvate + Thiamin diphosphate => 2-(alpha-Hydroxyethyl)thiamine diphosphate. Pyruvate + Thiamin diphosphate <=> 2-(alpha-Hydroxyethyl)thiamine diphosphate + CO2 (R00014, EC 1.2.4.1). Catalysed by pyruvate dehydrogenase E1 component: mdeB (Q3V95_08145), aceE (Q3V95_08770).
2. 2-(alpha-Hydroxyethyl)thiamine diphosphate + Enzyme N6-(lipoyl)lysine <=> [Dihydrolipoyllysine-residue acetyltransferase] S-acetyldihydrolipoyllysine + Thiamin diphosphate (R03270, EC 1.2.4.1). Catalysed by pyruvate dehydrogenase E1 component: mdeB, aceE.
3. [Dihydrolipoyllysine-residue acetyltransferase] S-acetyldihydrolipoyllysine <=> Acetyl-CoA + Enzyme N6-(dihydrolipoyl)lysine. Acetyl-CoA + Enzyme N6-(dihydrolipoyl)lysine <=> CoA + [Dihydrolipoyllysine-residue acetyltransferase] S-acetyldihydrolipoyllysine (R02569, EC 2.3.1.12). Catalysed by pyruvate dehydrogenase E2 component (dihydrolipoyllysine-residue acetyltransferase): aceF (Q3V95_08765).
- Alternative to steps 1-3: Pyruvate => Acetyl-CoA. Pyruvate + CoA + NAD+ <=> Acetyl-CoA + CO2 + NADH + H+ (R00209, EC 1.2.1.104). Catalysed by pyruvate dehydrogenase E1 component: mdeB, aceE; dihydrolipoyl dehydrogenase: lpdA, Q3V95_11890; pyruvate dehydrogenase E2 component (dihydrolipoyllysine-residue acetyltransferase): aceF.
4. Enzyme N6-(dihydrolipoyl)lysine <=> Enzyme N6-(lipoyl)lysine. Reaction R07618 (lpdA, Q3V95_11890), as in step 6 of module M00009.

Modules complete in this genome
- Citrate cycle, first carbon oxidation, oxaloacetate => 2-oxoglutarate (M00010)
- Citrate cycle, second carbon oxidation, 2-oxoglutarate => oxaloacetate (M00011)
- Citrate cycle (TCA cycle, Krebs cycle) (M00009)
- Pyruvate oxidation, pyruvate => acetyl-CoA (M00307)
- Methylcitrate cycle (M00982)
